MapMan bin: Protein translocation > plasmodesmata intercellular trafficking > regulatory protein (SIEL)
Species: Brachypodium distachyon
Database: MapMan bin assignment (PLAZA 5.0)
Identifier: 23.6.1
Parent bin: Protein translocation > plasmodesmata intercellular trafficking

Genes assigned to this bin (1):
- LOC100822925 (protein SIEL)
